lipoate salvage I

Organism: Streptococcus pneumoniae TIGR4
Source: SPNE170187Cyc 17.0 (computationally predicted pathway/genome database)

Steps:
1. H+ + (R)-lipoate + ATP => lipoyl-adenylate + diphosphate (EC 2.7.7.63; RXN-8654)
   enzyme: lipoate-protein ligase, encoded by SP_1160; located in cytoplasm
2. lipoyl-adenylate + a [lipoyl-carrier protein]-L-lysine => a [lipoyl-carrier protein] N6-lipoyl-L-lysine + AMP (EC 2.7.7.63; RXN-8655)
   enzyme: lipoate-protein ligase, encoded by SP_1160; located in cytoplasm

Genes (1): SP_1160

Identifier: PWY0-522
Pathway class: Lipoate Biosynthesis
Evidence: computational
